Pathway: Citrate cycle (TCA cycle) - Pyrococcus kukulkanii
KEGG pathway pyc00020
Organism: Pyrococcus kukulkanii (Prokaryotes > Archaea > Methanobacteriota > Pyrococcus)
Projected from a reference pathway through KEGG orthologs, so not all of it need apply to this organism.
Only part of this genome's gene assignments is listed here.
Class: Metabolism > Carbohydrate metabolism

The citrate cycle (TCA cycle, Krebs cycle) is an important aerobic pathway for the final steps of the oxidation of carbohydrates and fatty acids. The cycle starts with acetyl-CoA, the activated form of acetate, derived from glycolysis and pyruvate oxidation for carbohydrates and from beta oxidation of fatty acids. The two-carbon acetyl group in acetyl-CoA is transferred to the four-carbon compound of oxaloacetate to form the six-carbon compound of citrate. In a series of reactions two carbons in citrate are oxidized to CO2 and the reaction pathway supplies NADH for use in the oxidative phosphorylation and other metabolic processes. The pathway also supplies important precursor metabolites including 2-oxoglutarate. At the end of the cycle the remaining four-carbon part is transformed back to oxaloacetate. According to the genome sequence data, many organisms seem to lack genes for the full cycle, but contain genes for specific segments.

Reactions
  2-Oxoglutarate <=> Succinyl-CoA. 2 Reduced ferredoxin + Succinyl-CoA + CO2 + 2 H+ <=> 2 Oxidized ferredoxin + 2-Oxoglutarate + CoA (R01197, EC 1.2.7.11, 1.2.7.3). Catalysed by 2-oxoglutarate/2-oxoacid ferredoxin oxidoreductase subunit alpha: TQ32_08500, TQ32_08525; 2-oxoglutarate/2-oxoacid ferredoxin oxidoreductase subunit beta: TQ32_08505, TQ32_08530.
  Pyruvate <=> Acetyl-CoA. 2 Reduced ferredoxin + Acetyl-CoA + CO2 + 2 H+ <=> 2 Oxidized ferredoxin + Pyruvate + CoA (R01196, EC 1.2.7.1, 1.2.7.11). Catalysed by pyruvate ferredoxin oxidoreductase alpha subunit: porA (TQ32_04870); pyruvate ferredoxin oxidoreductase delta subunit: porD (TQ32_04865); 2-oxoglutarate/2-oxoacid ferredoxin oxidoreductase subunit alpha: TQ32_08500, TQ32_08525; 2-oxoglutarate/2-oxoacid ferredoxin oxidoreductase subunit beta: TQ32_08505, TQ32_08530; 2-oxoisovalerate/pyruvate ferredoxin oxidoreductase gamma subunit: TQ32_04845.
  Pyruvate => Oxaloacetate. ATP + Pyruvate + HCO3- <=> ADP + Orthophosphate + Oxaloacetate (R00344, EC 6.4.1.1). Catalysed by pyruvate carboxylase subunit B: TQ32_05970.

Modules complete in this genome
  Gluconeogenesis, oxaloacetate => fructose-6P (M00003)
